# glycerophospholipid metabolic pathway

Organism: Chinchilla lanigera
Source: Rat Genome Database Pathway Ontology annotations
Evidence codes: ISO sequence orthology

Those metabolic reactions involved in the synthesis, utilization and/or degradation of glycerophospholipids, also known as phospholipids. They are key components of membranes and some are also involved in signaling.

Genes annotated directly: ISO from SMPDB (27):
- Ache (acetylcholinesterase (Cartwright blood group))
- Agpat1 (1-acylglycerol-3-phosphate O-acyltransferase 1)
- Cdipt (CDP-diacylglycerol--inositol 3-phosphatidyltransferase)
- Cds1 (CDP-diacylglycerol synthase 1)
- Chat (choline O-acetyltransferase)
- Chka (choline kinase alpha)
- Chpt1 (choline phosphotransferase 1)
- Crls1 (cardiolipin synthase 1)
- Dgka (diacylglycerol kinase alpha)
- Gde1 (glycerophosphodiester phosphodiesterase 1)
- Gpam (glycerol-3-phosphate acyltransferase, mitochondrial)
- Gpd1 (glycerol-3-phosphate dehydrogenase 1)
- Gpd2 (glycerol-3-phosphate dehydrogenase 2)
- Lypla1 (lysophospholipase 1)
- Pcyt1a (phosphate cytidylyltransferase 1A, choline)
- Pemt (phosphatidylethanolamine N-methyltransferase)
- Pgs1 (phosphatidylglycerophosphate synthase 1)
- Phospho1 (phosphoethanolamine/phosphocholine phosphatase 1)
- Pisd (phosphatidylserine decarboxylase)
- Pla2g15 (phospholipase A2 group XV)
- Pla2g2d (phospholipase A2 group IID)
- Pla2g4b (phospholipase A2 group IVB)
- Pld2 (phospholipase D2)
- Plpp1 (phospholipid phosphatase 1)
- Ptdss1 (phosphatidylserine synthase 1)
- Ptdss2 (phosphatidylserine synthase 2)
- Ptpmt1 (protein tyrosine phosphatase mitochondrial 1)

Further genes annotated to more specific terms (29):
- Agps (alkylglycerone phosphate synthase)
- Ambra1 (autophagy and beclin 1 regulator 1)
- Becn1 (beclin 1)
- Cept1 (choline/ethanolamine phosphotransferase 1)
- Egfr (epidermal growth factor receptor)
- Erbb2 (erb-b2 receptor tyrosine kinase 2)
- Fig4 (FIG4 phosphoinositide 5-phosphatase)
- Gnpat (glyceronephosphate O-acyltransferase)
- Inpp4b (inositol polyphosphate-4-phosphatase type II B)
- Inpp5d (inositol polyphosphate-5-phosphatase D)
- Inpp5e (inositol polyphosphate-5-phosphatase E)
- LOC102023786 (cytochrome c, somatic)
- Nme4 (NME/NM23 nucleoside diphosphate kinase 4)
- Pi4ka (phosphatidylinositol 4-kinase alpha)
- Pik3c2a (phosphatidylinositol-4-phosphate 3-kinase catalytic subunit type 2 alpha)
- Pik3c3 (phosphatidylinositol 3-kinase catalytic subunit type 3)
- Pik3ca (phosphatidylinositol-4,5-bisphosphate 3-kinase catalytic subunit alpha)
- Pik3cd (phosphatidylinositol-4,5-bisphosphate 3-kinase catalytic subunit delta)
- Pik3r1 (phosphoinositide-3-kinase regulatory subunit 1)
- Pik3r4 (phosphoinositide-3-kinase regulatory subunit 4)
- Pikfyve (phosphoinositide kinase, FYVE-type zinc finger containing)
- Pip4k2a (phosphatidylinositol-5-phosphate 4-kinase type 2 alpha)
- Pip5k1a (phosphatidylinositol-4-phosphate 5-kinase type 1 alpha)
- Plcb1 (phospholipase C beta 1)
- Pten (phosphatase and tensin homolog)
- Synj1 (synaptojanin 1)
- Tafazzin (tafazzin, phospholipid-lysophospholipid transacylase)
- Tamm41 (TAM41 mitochondrial translocator assembly and maintenance homolog)
- Vac14 (VAC14 component of PIKFYVE complex)

Identifier: PW:0000354
Parent terms: is a lipid metabolic pathway
Child terms with annotated genes: phosphatidylglycerol metabolic pathway (7); plasmalogen metabolic pathway (5); phosphatidylinositol metabolic pathway (23)
